Lus10035286.g targets
Linum usitatissimum, PlantRegMap

Targets with a motif in a conserved element (77):
Lus10035793.g, Lus10028668.g, Lus10015941.g, Lus10034150.g, Lus10034546.g, Lus10036924.g, Lus10033050.g, Lus10039596.g, Lus10016555.g, Lus10002021.g, Lus10014565.g, Lus10011167.g, Lus10017792.g, Lus10025960.g, Lus10015237.g, Lus10017791.g, Lus10022447.g, Lus10015466.g, Lus10023387.g, Lus10005850.g, Lus10025831.g, Lus10042265.g, Lus10016957.g, Lus10022547.g, Lus10022543.g,
Lus10041862.g, Lus10034287.g, Lus10029621.g, Lus10015904.g, Lus10038714.g, Lus10042304.g, Lus10004641.g, Lus10038417.g, Lus10012230.g, Lus10012917.g, Lus10036491.g, Lus10043218.g, Lus10018618.g, Lus10025464.g, Lus10006952.g, Lus10043076.g, Lus10006460.g, Lus10041932.g, Lus10010520.g, Lus10041632.g, Lus10035365.g, Lus10003185.g, Lus10040599.g, Lus10008545.g, Lus10018582.g,
Lus10038005.g, Lus10017412.g, Lus10014260.g, Lus10027590.g, Lus10043017.g, Lus10019159.g, Lus10022352.g, Lus10001764.g, Lus10012899.g, Lus10012485.g, Lus10034989.g, Lus10032503.g, Lus10024792.g, Lus10002905.g, Lus10009792.g, Lus10015940.g, Lus10011976.g, Lus10001365.g, Lus10025287.g, Lus10008648.g, Lus10010789.g, Lus10004112.g, Lus10023388.g, Lus10040823.g, Lus10031186.g,
Lus10015467.g, Lus10033010.g
